Pyridoxine 5'-phosphate biosynthesis in Sulfurivirga caldicuralii

Class: Cofactor biosynthesis. Proteins placed by automatic annotation (unreviewed entries).

Sub-pathway: pyridoxine 5'-phosphate from D-erythrose 4-phosphate
Step 2 of 5: 4-phosphoerythronate dehydrogenase (EC 1.1.1.290). Genes: pdxB (SAMN05443662_1431, A0A1N6GP42)
  4-phospho-D-erythronate + NAD(+) = (R)-3-hydroxy-2-oxo-4-phosphooxybutanoate + NADH + H(+) [RHEA:18829]
Step 3 of 5: phosphoserine transaminase (EC 2.6.1.52). Genes: serC (SAMN05443662_1024, A0A1N6FCQ7)
  4-(phosphooxy)-L-threonine + 2-oxoglutarate = (R)-3-hydroxy-2-oxo-4-phosphooxybutanoate + L-glutamate [RHEA:16573]
  O-phospho-L-serine + 2-oxoglutarate = 3-phosphooxypyruvate + L-glutamate [RHEA:14329]
Step 4 of 5: 4-hydroxythreonine-4-phosphate dehydrogenase (EC 1.1.1.262). Genes: pdxA (SAMN05443662_1202, A0A1N6G605)
  4-(phosphooxy)-L-threonine + NAD(+) = 3-amino-2-oxopropyl phosphate + CO2 + NADH [RHEA:32275]
Step 5 of 5: pyridoxine 5'-phosphate synthase (EC 2.6.99.2). Genes: pdxJ (SAMN05443662_0838, A0A1N6EYY6)
  3-amino-2-oxopropyl phosphate + 1-deoxy-D-xylulose 5-phosphate = pyridoxine 5'-phosphate + phosphate + 2 H2O + H(+) [RHEA:15265]
